# Lipopolysaccharide biosynthesis - Desulfomonile tiedjei
KEGG pathway dti00540
Organism: Desulfomonile tiedjei (Prokaryotes > Bacteria > Thermodesulfobacteriota > Desulfomonile)
Derived from the reference map by orthology, which does not show that the pathway is active here.
Class: Metabolism > Glycan biosynthesis and metabolism

Lipopolysaccharide (LPS) is the major component of the outer membrane of Gram-negative bacteria consisting of three domains: a hydrophobic anchor called lipid A, a non-repeating core oligosaccharide (OS) and a repetitive glycan polymer called O-antigen or O-polysaccharide (O-PS). The enzymes for the biosynthesis of lipid A are well conserved among Gram-negative bacterial species. The core OS connecting lipid A with O-antigen is divided into inner and outer parts. Five core types, K-12 and R1-R4, are identified in Escherichia coli, with the common inner part composed of Kdo (ketodeoxyoctulosonic acid) and Hep (heptose) residues and the outer part made of various sugar residues. O-antigen is the most variable part used for serotyping of pathogenic Escherichia coli, where about 170 types are known. All three domains are involved in toxicity, pathogenicity, antimicrobial resistance and other activities.

## KDO2-lipid A biosynthesis, Raetz pathway, LpxL-LpxM type (module M00060, partly present)
Step 1: UDP-N-acetyl-alpha-D-glucosamine => UDP-3-O-(3-hydroxytetradecanoyl)-N-acetylglucosamine. (3R)-3-Hydroxytetradecanoyl-[acyl-carrier protein] + UDP-N-acetyl-alpha-D-glucosamine <=> Acyl-carrier protein + UDP-3-O-(3-hydroxytetradecanoyl)-N-acetylglucosamine (R04567, EC 2.3.1.129). Catalysed by UDP-N-acetylglucosamine acyltransferase: Desti_3115.
Step 2: UDP-3-O-(3-hydroxytetradecanoyl)-N-acetylglucosamine => UDP-3-O-(3-hydroxytetradecanoyl)-D-glucosamine. UDP-3-O-(3-hydroxytetradecanoyl)-N-acetylglucosamine + H2O <=> UDP-3-O-(3-hydroxytetradecanoyl)-D-glucosamine + Acetate (R04587, EC 3.5.1.108). Catalysed by UDP-3-O-[3-hydroxymyristoyl] N-acetylglucosamine deacetylase: Desti_4045.
Step 3: UDP-3-O-(3-hydroxytetradecanoyl)-D-glucosamine => UDP-2,3-bis(3-hydroxytetradecanoyl)glucosamine. UDP-3-O-(3-hydroxytetradecanoyl)-D-glucosamine + (3R)-3-Hydroxytetradecanoyl-[acyl-carrier protein] <=> UDP-2,3-bis(3-hydroxytetradecanoyl)glucosamine + Acyl-carrier protein (R04550, EC 2.3.1.191). Catalysed by UDP-3-O-[3-hydroxymyristoyl] glucosamine N-acyltransferase: Desti_3116.
Step 4: UDP-2,3-bis(3-hydroxytetradecanoyl)glucosamine => Lipid X. UDP-2,3-bis(3-hydroxytetradecanoyl)glucosamine + H2O <=> UMP + Lipid X (R04549, EC 3.6.1.54). Catalysed by UDP-2,3-diacylglucosamine hydrolase: Desti_3114.
Step 5: UDP-2,3-bis(3-hydroxytetradecanoyl)glucosamine + Lipid X => Lipid A disaccharide. UDP-2,3-bis(3-hydroxytetradecanoyl)glucosamine + Lipid X <=> UDP + Lipid A disaccharide (R04606, EC 2.4.1.182). Catalysed by lipid-A-disaccharide synthase: Desti_1192.
Step 6: Lipid A disaccharide => 2,3,2'3'-Tetrakis(3-hydroxytetradecanoyl)-D-glucosaminyl-1,6-beta-D-glucosamine 1,4'-bisphosphate. ATP + Lipid A disaccharide <=> ADP + 2,3,2'3'-Tetrakis(3-hydroxytetradecanoyl)-D-glucosaminyl-1,6-beta-D-glucosamine 1,4'-bisphosphate (R04657, EC 2.7.1.130). Catalysed by tetraacyldisaccharide 4'-kinase: Desti_3112.
Step 7: 2,3,2'3'-Tetrakis(3-hydroxytetradecanoyl)-D-glucosaminyl-1,6-beta-D-glucosamine 1,4'-bisphosphate => 3-Deoxy-D-manno-octulosonyl-lipid IV(A). 2,3,2'3'-Tetrakis(3-hydroxytetradecanoyl)-D-glucosaminyl-1,6-beta-D-glucosamine 1,4'-bisphosphate + CMP-3-deoxy-D-manno-octulosonate <=> 3-Deoxy-D-manno-octulosonyl-lipid IV(A) + CMP (R04658, EC 2.4.99.12). Catalysed by 3-deoxy-D-manno-octulosonic-acid transferase: Desti_1154.
Step 8: 3-Deoxy-D-manno-octulosonyl-lipid IV(A) => KDO2-lipid IVA. 3-Deoxy-D-manno-octulosonyl-lipid IV(A) + CMP-3-deoxy-D-manno-octulosonate <=> KDO2-lipid IVA + CMP (R05074, EC 2.4.99.13). Catalysed by 3-deoxy-D-manno-octulosonic-acid transferase: Desti_1154.
Step 9: KDO2-lipid IVA => Lauroyl-KDO2-lipid IV(A). Dodecanoyl-[acyl-carrier protein] + KDO2-lipid IVA <=> Lauroyl-KDO2-lipid IV(A) + Acyl-carrier protein (R05146, EC 2.3.1.241). Catalysed by Kdo2-lipid IVA lauroyltransferase/acyltransferase: Desti_1393.
Step 10: Lauroyl-KDO2-lipid IV(A) => KDO2-lipid A. Reaction R05075. No gene is listed for this step.

## Further reactions
Octadecanoyl-[acyl-carrier protein] + H. pylori KDO2-lipid IVA <=> Stearoyl-KDO2-lipid IVA + Acyl-carrier protein (R12193, EC 2.3.1.-). Catalysed by Kdo2-lipid IVA lauroyltransferase/acyltransferase: Desti_1393.
3-Deoxy-D-manno-octulosonyl-lipid IV(A) + CMP-3-deoxy-D-manno-octulosonate <=> Di[3-deoxy-D-manno-octulosonyl]-lipid IV(A) + CMP (R06285, EC 2.4.99.13). Catalysed by 3-deoxy-D-manno-octulosonic-acid transferase: Desti_1154.

## Other genes on the map
Desti_3111: ADP-heptose:LPS heptosyltransferase [K02841; EC 2.4.99.23]
Desti_2845: lipopolysaccharide heptosyltransferase II [K02843; EC 2.4.99.24]
Desti_2602: glycosyltransferase [K02844; EC 2.4.1.-]
